Organism: Pseudolabrys sp. FHR47, genome GCF_005153485.1 (Alphaproteobacteria); 9 of 9 orthologous groups of one pathway present.

- LpxA, Acyl-[acyl carrier protein]--UDP-N-acetylglucosamine O-acyltransferase (COG1043; EC 2.3.1.129): E8Q40_RS11570 (WP_137044705.1, 271 aa)
- LpxC, UDP-3-O-acyl-N-acetylglucosamine deacetylase (COG0774; EC 3.5.1.108): E8Q40_RS07215 (WP_137043738.1, 318 aa)
- LpxD, UDP-3-O-[3-hydroxymyristoyl] glucosamine N-acyltransferase (COG1044; EC 2.3.1.191): E8Q40_RS11560 (WP_137044703.1, 350 aa)
- LpxB, Lipid A disaccharide synthetase (COG0763; EC 2.4.1.182): E8Q40_RS11580 (WP_137044707.1, 387 aa)
- LpxK, Tetraacyldisaccharide-1-P 4'-kinase (Lipid A 4'-kinase) (COG1663; EC 2.7.1.130): E8Q40_RS06955 (WP_137043692.1, 329 aa)
- KdsA, 3-deoxy-D-manno-octulosonic acid (KDO) 8-phosphate synthase (COG2877; EC 2.5.1.55): E8Q40_RS11725 (WP_137044734.1, 283 aa)
- KdsB, CMP-2-keto-3-deoxyoctulosonic acid synthetase (COG1212; EC 2.7.7.38): E8Q40_RS03820 (WP_137043137.1, 242 aa)
- KdtA, 3-deoxy-D-manno-octulosonic-acid transferase (COG1519; EC 2.4.99.12;EC 2.4.99.13): E8Q40_RS06960 (WP_137043693.1, 435 aa)
- LpxP, Palmitoleoyl-ACP: Kdo2-lipid-IV acyltransferase (COG1560; EC 2.3.1.242): E8Q40_RS14335 (WP_137045187.1, 307 aa)

Pathway or system: Lipid A biosynthesis.
